Organism: Homo sapiens
Modification: phosphorylation
Evidence: text mining, prediction, high-throughput screens or automatic expansion of pathway diagrams; not curated as such by hand; the effect may be indirect

Proteins and sites reported downstream:
1. NOS1: Ser1417 [REACH; PMID 25732085]

Upstream protein: ASGR1
Protein name: Asialoglycoprotein receptor 1